A KEGG organism pathway
Organism: Paraburkholderia xenovorans LB400 (Prokaryotes > Bacteria > Betaproteobacteria > Paraburkholderia)
Genes are placed on KEGG's reference pathway by orthology. The organism may not use every step.

Reactions:
Cyclohexanone => epsilon-Caprolactone. Cyclohexanone + Oxygen + NADPH + H+ <=> epsilon-Caprolactone + NADP+ + H2O (R02231, EC 1.14.13.22). Catalysed by cyclohexanone monooxygenase: pamO (DR64_1285).
epsilon-Caprolactone => 6-Hydroxyhexanoic acid. epsilon-Caprolactone + H2O <=> 6-Hydroxyhexanoic acid (R03751, EC 3.1.1.17, 3.1.1.83). Catalysed by gluconolactonase: DR64_5942, DR64_4482, DR64_7483; epsilon-lactone hydrolase: DR64_8754, DR64_1740.
5-Carboxy-2-pentenoyl-CoA => (3S)-3-Hydroxyadipyl-CoA. 5-Carboxy-2-pentenoyl-CoA + H2O <=> (3S)-3-Hydroxyadipyl-CoA (R06942, EC 4.2.1.17). Catalysed by enoyl-CoA hydratase: DR64_2642; 3-hydroxyacyl-CoA dehydrogenase / enoyl-CoA hydratase / 3-hydroxybutyryl-CoA epimerase: DR64_8153.
(3S)-3-Hydroxyadipyl-CoA => 3-Oxoadipyl-CoA. (3S)-3-Hydroxyadipyl-CoA + NAD+ <=> 3-Oxoadipyl-CoA + NADH + H+ (R06941, EC 1.1.1.35). Catalysed by 3-hydroxyacyl-CoA dehydrogenase / enoyl-CoA hydratase / 3-hydroxybutyryl-CoA epimerase: DR64_8153.
Cyclohexane => Cyclohexanol. Cyclohexane + Oxygen + NADH + H+ <=> Cyclohexanol + NAD+ + H2O (R06945, EC 1.14.15.3). Catalysed by alkane 1-monooxygenase: DR64_6524.

The pathway described above: Caprolactam degradation - Paraburkholderia xenovorans LB400
KEGG pathway bxb00930
Class: Metabolism > Xenobiotics biodegradation and metabolism
